Coenzyme F420 biosynthesis in Pseudonocardia petroleophila

Class: Cofactor biosynthesis. Proteins placed by automatic annotation (unreviewed entries).

Member: phosphoenolpyruvate guanylyltransferase (EC 2.7.7.105). Genes: cofC (H6H00_14755, A0A7G7MQF2)
  phosphoenolpyruvate + GTP + H(+) = enolpyruvoyl-2-diphospho-5'-guanosine + diphosphate [RHEA:30519]
